Organism: Rattus norvegicus

Ligands in cell-cell communication lists:
- Il18 (Interleukin-18): listed by ConnectomeDB2025; inferred from the human pair; PMID 25500532

Receptor: Il18rap